Organism: Sparus aurata. Proteins placed by automatic annotation (unreviewed entries).

Sub-pathway: betaine aldehyde from choline (cytochrome c reductase route)
Step 1 of 1: choline dehydrogenase (EC 1.1.99.1). Genes: chdh (A0A671YNX8)
  choline + A = betaine aldehyde + AH2 [RHEA:17433]

Pathway: betaine biosynthesis via choline pathway (amine and polyamine biosynthesis) in Sparus aurata.
